Organism: Roseimaritima ulvae. Proteins placed by automatic annotation (unreviewed entries).

Other members. Genes: punA_1 (UC8_00050, A0A5B9QK02), punA_2 (UC8_11160, A0A5B9QNT3)

Pathway: purine nucleoside salvage (purine metabolism) in Roseimaritima ulvae.
